Vitamin B6 metabolism - Gulosibacter molinativorax
KEGG pathway gmn00750
Organism: Gulosibacter molinativorax (Prokaryotes > Bacteria > Actinomycetota > Gulosibacter)
The steps and any description are KEGG's general ones. This genome's genes are matched to them by orthology.
Class: Metabolism > Metabolism of cofactors and vitamins

Reactions
* 2-Oxo-3-hydroxy-4-phosphobutanoate <=> O-Phospho-4-hydroxy-L-threonine. O-Phospho-4-hydroxy-L-threonine + 2-Oxoglutarate <=> 2-Oxo-3-hydroxy-4-phosphobutanoate + L-Glutamate (R05085, EC 2.6.1.52). Catalysed by phosphoserine aminotransferase: serC (GMOLON4_3233).
* D-Ribose 5-phosphate + D-Glyceraldehyde 3-phosphate + L-Glutamine => Pyridoxal phosphate. D-Ribose 5-phosphate + D-Glyceraldehyde 3-phosphate + L-Glutamine <=> Pyridoxal phosphate + L-Glutamate + 3 H2O + Orthophosphate (R10089, EC 4.3.3.6). Catalysed by pyridoxal 5'-phosphate synthase pdxS subunit: pdxS (GMOLON4_1787); pyridoxal 5'-phosphate synthase pdxT subunit: pdxT (GMOLON4_1786).
* O-Phospho-4-hydroxy-L-threonine => 4-Hydroxy-L-threonine. O-Phospho-4-hydroxy-L-threonine + H2O <=> 4-Hydroxy-L-threonine + Orthophosphate (R05086, EC 4.2.3.1). Catalysed by threonine synthase: thrC (GMOLON4_1648).
* Pyridoxal => Pyridoxal phosphate. ATP + Pyridoxal <=> ADP + Pyridoxal phosphate (R00174, EC 2.7.1.35). Catalysed by pyridoxine kinase: pdxK (GMOLON4_2312).
* Pyridoxine => Pyridoxine phosphate. ATP + Pyridoxine <=> ADP + Pyridoxine phosphate (R01909, EC 2.7.1.35). Catalysed by pyridoxine kinase: pdxK.
* Pyridoxamine => Pyridoxamine phosphate. ATP + Pyridoxamine <=> ADP + Pyridoxamine phosphate (R02493, EC 2.7.1.35). Catalysed by pyridoxine kinase: pdxK.

Modules complete in this genome
* Pyridoxal phosphate biosynthesis, R5P + glyceraldehyde-3P + glutamine => pyridoxal-P (M00916)
